Brachyspira hyodysenteriae Bh743-7x
===================================

Carbohydrate-active enzymes of this genome, by CAZy family (locus or protein name [GenBank protein]).
Taxonomy ID: 159
Lineage: cellular organisms; Bacteria; Pseudomonadati; Spirochaetota; Spirochaetia; Brachyspirales; Brachyspiraceae; Brachyspira
Glycoside Hydrolases (GH) in 22 proteins; GlycosylTransferases (GT) in 41 proteins; Carbohydrate Esterases (CE) in 3 proteins; Carbohydrate-Binding Modules (CBM) in 5 proteins

GH1 (1): GQX59_04195 [QTM10657.1]
GH2 (2): GQX59_10255 (UidA) [QTM11802.1]; GQX59_11045 [QTM11951.1]
GH3 (3): GQX59_12665 [QTM12264.1]; GQX59_12415 [QTM12214.1]; GQX59_12410 [QTM12213.1]
GH4 (1): GQX59_04505 [QTM10712.1]
GH13 (2): GQX59_01260 (TreC) [QTM10102.1]; GQX59_05155 [QTM10837.1]
GH19 (2): GQX59_08770 [QTM11515.1]; GQX59_07995 [QTM11373.1]
GH23 (4): GQX59_02200 [QTM10285.1]; GQX59_01730 [QTM10194.1]; GQX59_03445 [QTM10515.1]; GQX59_01735 [QTM10195.1]
GH23+CBM50+CBM50 (1): GQX59_12965 [QTM12321.1]
GH32 (1): GQX59_12625 [QTM12256.1]
GH57 (3): GQX59_04515 [QTM10714.1]; GQX59_10535 [QTM11857.1]; GQX59_00110 [QTM09878.1]
GH170 (1): GQX59_11535 [QTM12047.1]
GHnc (1): GQX59_02005 [QTM10249.1]
GT2 (9): GQX59_12385 [QTM12210.1]; GQX59_07230 [QTM11230.1]; GQX59_08100 [QTM11392.1]; GQX59_03005 [QTM10434.1]; GQX59_05035 [QTM12411.1]; GQX59_07240 [QTM11231.1]; GQX59_07220 [QTM11228.1]; GQX59_02785 [QTM10395.1]; GQX59_12020 [QTM12140.1]
GT2+GT2 (1): GQX59_06555 [QTM11098.1]
GT4 (1): GQX59_01655 [QTM10179.1]
GT5 (2): GQX59_12635 (GlgA) [QTM12258.1]; GQX59_02035 [QTM10255.1]
GT8 (5): GQX59_03010 [QTM10435.1]; GQX59_10050 (fragment) [QTM11764.1]; GQX59_01070 [QTM10065.1]; GQX59_02985 (fragment) [QTM12399.1]; GQX59_02990 [QTM12400.1]
GT9 (4): GQX59_00415 [QTM09936.1]; GQX59_07195 [QTM11224.1]; GQX59_05040 [QTM10815.1]; GQX59_11920 [QTM12121.1]
GT10 (1): GQX59_12960 (fragment) [QTM12320.1]
GT11 (1): GQX59_13355 [QTM12456.1]
GT19 (1): GQX59_09805 (LpxB) [QTM11715.1]
GT28 (2): GQX59_00465 [QTM09946.1]; GQX59_02940 [QTM10425.1]
GT30 (1): GQX59_13020 [QTM12332.1]
GT35 (1): GQX59_11005 (GlgP) [QTM11943.1]
GT51 (3): GQX59_00615 [QTM09975.1]; GQX59_12485 (PbpC) [QTM12228.1]; GQX59_06660 [QTM11119.1]
GT117 (1): GQX59_06305 (fragment) [QTM11050.1]
GT119 (2): GQX59_02740 [QTM10387.1]; GQX59_00460 [QTM09945.1]
GTnc (6): GQX59_11265 [QTM11995.1]; GQX59_03015 [QTM12402.1]; GQX59_04600 [QTM10730.1]; GQX59_02960 [QTM10428.1]; GQX59_00055 [QTM09867.1]; GQX59_04590 [QTM10728.1]
CE7 (1): GQX59_09455 [QTM11646.1]
CE9 (1): GQX59_12090 (NagA) [QTM12153.1]
CE11 (1): GQX59_05125 (LpxC) [QTM10831.1]
CBM48 (1): GQX59_12075 [QTM12151.1]
CBM50 (1): GQX59_04105 [QTM10639.1]
CBM50+CBM50 (1): GQX59_03095 [QTM10451.1]
CBM50+CBM50+CBM50+CBM50+CBM50+CBM50+CBM50 (1): GQX59_10555 [QTM11860.1]